One subsystem of EMBL GEMs Carnobacterium iners LMG26642, a genome-scale metabolic model of Carnobacterium iners LMG26642: 6 reactions and 3 genes.
The model file names no subsystems; reactions are grouped by the subsystem or pathway that their identifiers have in BiGG, VMH, KEGG or MetaCyc, so a group may be only a fragment of its pathway.

1. Mevalonate kinase  atp, EC 2.7.1.36
   ATP + R Mevalonate => ADP + H+ + R 5 Phosphomevalonate  (cytosol)
   Genes: WP_085559478.1

2. Phosphomevalonate kinase, EC 2.7.4.2
   ATP + R 5 Phosphomevalonate => ADP + R 5 Diphosphomevalonate  (cytosol)
   Genes: WP_085559476.1

3. Diphosphomevalonate decarboxylase, EC 4.1.1.33
   ATP + R 5 Diphosphomevalonate => ADP + CO2 + Isopentenyl diphosphate + Phosphate  (cytosol)
   Genes: WP_085559477.1

4. Mevalonate kinase  ctp, EC 2.7.1.36
   CTP + R Mevalonate => CDP + H+ + R 5 Phosphomevalonate  (cytosol)
   Genes: WP_085559478.1

5. Mevalonate kinase  gtp, EC 2.7.1.36
   GTP + R Mevalonate => GDP + H+ + R 5 Phosphomevalonate  (cytosol)
   Genes: WP_085559478.1

6. Mevalonate kinase  utp, EC 2.7.1.36
   UTP + R Mevalonate => H+ + UDP + R 5 Phosphomevalonate  (cytosol)
   Genes: WP_085559478.1

Genes: WP_085559477.1, WP_085559478.1, WP_085559476.1

Subsystem: Sterol Biosynthesis